One subsystem of AGORA2 Geimonas aurantiaca T 27, a genome-scale metabolic model of Geimonas aurantiaca T 27, version 2.01: 13 reactions and 13 genes.
Reactions are grouped by the subsystem they have in other AGORA2 strains.

1. Formate Dehydrogenase, EC 1.2.1.2
   Formate + NAD+ -> CO2 + NADH  (cytoplasm)
   Genes: GAU_RS12290

2. glu-L[c]:ferredoxin oxidoreductase (transaminating), EC 1.4.7.1
   Oxidized ferredoxin + 2 L-glutamate <-> 2-Oxoglutarate + Reduced ferredoxin + L-glutamine  (cytoplasm)
   Genes: GAU_RS16115

3. Glycolate oxidase, EC 1.1.3.15
   glycolate + O2 -> glyoxylate + Hydrogen peroxide  (cytoplasm)
   Genes: (GAU_RS02345 or GAU_RS03055) and unknown gene

4. Glyoxylate Oxidase
   glyoxylate + H2O + NAD+ -> 2 H+ + NADH + oxalate(2-)  (cytoplasm)
   Genes: GAU_RS10570 or GAU_RS17255 or GAU_RS15375

5. Glycolate oxidase, EC 1.1.3.15
   glycolate + Ubiquinone-8 -> glyoxylate + Ubiquinol-8  (cytoplasm)
   Genes: GAU_RS20290 and (GAU_RS02345 or GAU_RS03055) and GAU_RS03045

6. Glycolate oxidase, EC 1.1.3.15
   glycolate + Menaquinone 8 -> glyoxylate + Menaquinol 8  (cytoplasm)
   Genes: (GAU_RS03055 or GAU_RS02345) and GAU_RS20290 and GAU_RS03045

7. Glycolate oxidase, EC 1.1.3.15
   2-Demethylmenaquinone 8 + glycolate -> 2-Demethylmenaquinol 8 + glyoxylate  (cytoplasm)
   Genes: GAU_RS20290 and (GAU_RS02345 or GAU_RS03055) and GAU_RS03045

8. hydroxypyruvate isomerase, EC 5.3.1.22
   3-hydroxypyruvate <-> 2-Hydroxy-3-oxopropanoate  (cytoplasm)
   Genes: GAU_RS10770

9. tartronate semialdehyde reductase irreversible
   2-Hydroxy-3-oxopropanoate + H+ + NADH -> D-glycerate + NAD+  (cytoplasm)
   Genes: GAU_RS03425 or GAU_RS13885

10. (R,R)-tartrate carboxy-lyase (D-glycerate-forming), EC 4.1.1.73
   H+ + L-tartrate <-> CO2 + D-glycerate  (cytoplasm)
   Genes: GAU_RS18135 and GAU_RS18135

11. tartronate semialdehyde reductase, NADP, EC 1.1.1.60
   2-Hydroxy-3-oxopropanoate + H+ + NADPH <-> D-glycerate + NADP+  (cytoplasm)
   Genes: GAU_RS03425 or GAU_RS13885

12. tartrate dehydrogenase, EC 1.1.1.93
   NAD+ + L-tartrate <-> H+ + NADH + Oxaloglycolate  (cytoplasm)
   Genes: GAU_RS18135 and GAU_RS18135

13. meso-Tartaric acid:NAD+ oxidoreductase, EC 1.1.1.93
   NAD+ + meso-Tartrate <-> H+ + NADH + Oxaloglycolate  (cytoplasm)
   Genes: GAU_RS18135 and GAU_RS18135

Genes: GAU_RS12290, GAU_RS16115, GAU_RS10570, GAU_RS17255, GAU_RS15375, GAU_RS02345, GAU_RS03055, GAU_RS20290, GAU_RS03045, GAU_RS10770, GAU_RS18135, GAU_RS03425, GAU_RS13885

Subsystem: Glyoxylate and dicarboxylate metabolism